S-adenosyl-L-methionine biosynthesis in Labrus bergylta

Class: Amino-acid biosynthesis. Proteins placed by automatic annotation (unreviewed entries).

Sub-pathway: S-adenosyl-L-methionine from L-methionine
Step 1 of 1: methionine adenosyltransferase (EC 2.5.1.6). Genes: ENSLBEG00000007342.1 (A0A3Q3EPT6), ENSLBEG00000013663.1 (A0A3Q3FDX1), ENSLBEG00000022533.1 (A0A3Q3G9G2), ENSLBEG00000027469.1 (A0A3Q3GZ22)
  L-methionine + ATP + H2O = S-adenosyl-L-methionine + phosphate + diphosphate [RHEA:21080]
